L-phenylalanine biosynthesis in Bifidobacterium breve DSM 20213 = JCM 1192

Class: Amino-acid biosynthesis. Proteins placed by automatic annotation (unreviewed entries).

Sub-pathway: phenylpyruvate from prephenate
Step 1 of 1: prephenate dehydratase (EC 4.2.1.51). Genes: BIFBRE_04934 (D4BS43)
  prephenate + H(+) = 3-phenylpyruvate + CO2 + H2O [RHEA:21648]
